DNA replication in Paraburkholderia solisilvae

Class: Genetic information processing. Proteins placed by automatic annotation (unreviewed entries).

Member: ribonucleoside-diphosphate reductase (EC 1.17.4.1). Genes: LMG29739_00918 (A0A6J5D6E3), LMG29739_00917 (A0A6J5DA83)
  a 2'-deoxyribonucleoside 5'-diphosphate + [thioredoxin]-disulfide + H2O = a ribonucleoside 5'-diphosphate + [thioredoxin]-dithiol [RHEA:23252]
